magnesium salicylate pharmacodynamics pathway
Canis lupus familiaris, Rat Genome Database Pathway Ontology annotations

Identifier: PW:0002530
Parent terms: is a magnesium salicylate drug pathway
Evidence codes: ISO sequence orthology

Genes annotated directly: ISO from SMPDB (25):
- LOC610164 (carbonyl reductase [NADPH] 1)
- CYP2B6 (cytochrome P450 2B11)
- PRXL2B (peroxiredoxin like 2B)
- ALOX15B (arachidonate 15-lipoxygenase type B)
- ALOX12 (arachidonate 12-lipoxygenase, 12S type)
- CYP2U1 (cytochrome P450 family 2 subfamily U member 1)
- CYP2E1 (cytochrome P450 family 2 subfamily E member 1)
- LTC4S (leukotriene C4 synthase)
- AKR1C3 (aldo-keto reductase family 1, member C3 (3-alpha hydroxysteroid dehydrogenase, type II))
- LTA4H (leukotriene A4 hydrolase)
- GGT1 (gamma-glutamyltransferase 1)
- CYP2J2 (cytochrome P450 family 2 subfamily J member 2)
- LOC484867 (cytochrome P450 4F3)
- PTGS2 (prostaglandin-endoperoxide synthase 2)
- GPX1 (glutathione peroxidase 1)
- ALOX15 (arachidonate 15-lipoxygenase)
- PLA2G4B (phospholipase A2, group IVB (cytosolic))
- PTGIS (prostaglandin I2 synthase)
- ALOX12B (arachidonate 12-lipoxygenase, 12R type)
- ALOX5 (arachidonate 5-lipoxygenase)
- PTGES (prostaglandin E synthase)
- PTGS1 (prostaglandin-endoperoxide synthase 1)
- EPHX2 (epoxide hydrolase 2)
- PTGDS (prostaglandin D2 synthase)
- TBXAS1 (thromboxane A synthase 1)
